A KEGG organism pathway
Organism: Thermococcus piezophilus (Prokaryotes > Archaea > Methanobacteriota > Thermococcus)
Projected from a reference pathway through KEGG orthologs, so not all of it need apply to this organism.

[Reactions]
  sn-Glycero-3-phosphocholine => sn-Glycerol 3-phosphate + Choline. sn-Glycero-3-phosphocholine + H2O <=> Choline + sn-Glycerol 3-phosphate (R01030, EC 3.1.4.46). Catalysed by glycerophosphoryl diester phosphodiesterase: A7C91_07375, A7C91_07380.
  Glycerone phosphate => sn-Glycerol 1-phosphate. sn-Glycerol 1-phosphate + NAD+ <=> Glycerone phosphate + NADH + H+ (R05679, EC 1.1.1.261). Catalysed by glycerol-1-phosphate dehydrogenase [NAD(P)+]: A7C91_00725.
  sn-Glycerol 1-phosphate => 3-(O-Geranylgeranyl)-sn-glycerol 1-phosphate. Geranylgeranyl diphosphate + sn-Glycerol 1-phosphate <=> Diphosphate + 3-(O-Geranylgeranyl)-sn-glycerol 1-phosphate (R04158, EC 2.5.1.41). Catalysed by phosphoglycerol geranylgeranyltransferase: A7C91_00815.
  3-(O-Geranylgeranyl)-sn-glycerol 1-phosphate => 2,3-Bis-(O-geranylgeranyl)-sn-glycerol 1-phosphate. Geranylgeranyl diphosphate + 3-(O-Geranylgeranyl)-sn-glycerol 1-phosphate <=> Diphosphate + 2,3-Bis-(O-geranylgeranyl)-sn-glycerol 1-phosphate (R04520, EC 2.5.1.42). Catalysed by geranylgeranylglycerol-phosphate geranylgeranyltransferase: A7C91_05800.
  2,3-Bis-(O-geranylgeranyl)-sn-glycerol 1-phosphate => CDP-2,3-bis-(O-geranylgeranyl)-sn-glycerol. CTP + 2,3-Bis-(O-geranylgeranyl)-sn-glycerol 1-phosphate <=> Diphosphate + CDP-2,3-bis-(O-geranylgeranyl)-sn-glycerol (R08966, EC 2.7.7.67). Catalysed by CDP-2,3-bis-(O-geranylgeranyl)-sn-glycerol synthase: A7C91_04030.
  2,3-Bis-(O-geranylgeranyl)-sn-glycerol 1-phosphate => 2,3-Bis-(O-phytanyl)-sn-glycerol 1-phosphate. 2,3-Bis-(O-phytanyl)-sn-glycerol 1-phosphate + 8 NAD+ <=> 2,3-Bis-(O-geranylgeranyl)-sn-glycerol 1-phosphate + 8 NADH + 8 H+ (R10325, EC 1.3.1.101). Catalysed by digeranylgeranylglycerophospholipid reductase: A7C91_07555.
  2,3-Bis-(O-geranylgeranyl)-sn-glycerol 1-phosphate => 2,3-Bis-(O-phytanyl)-sn-glycerol 1-phosphate. 2,3-Bis-(O-phytanyl)-sn-glycerol 1-phosphate + 8 NADP+ <=> 2,3-Bis-(O-geranylgeranyl)-sn-glycerol 1-phosphate + 8 NADPH + 8 H+ (R10326, EC 1.3.1.101). Catalysed by digeranylgeranylglycerophospholipid reductase: A7C91_07555.
  2,3-Bis-(O-geranylgeranyl)-sn-glycerol 1-phosphate => 2,3-Bis-(O-phytanyl)-sn-glycerol 1-phosphate. 2,3-Bis-(O-phytanyl)-sn-glycerol 1-phosphate + Acceptor <=> 2,3-Bis-(O-geranylgeranyl)-sn-glycerol 1-phosphate + Reduced acceptor (R10331, EC 1.3.7.11). Catalysed by digeranylgeranylglycerophospholipid reductase: A7C91_07555.
  Glycerone phosphate => sn-Glycerol 1-phosphate. sn-Glycerol 1-phosphate + NADP+ <=> Glycerone phosphate + NADPH + H+ (R05680, EC 1.1.1.261). Catalysed by glycerol-1-phosphate dehydrogenase [NAD(P)+]: A7C91_00725.
  sn-Glycerol 3-phosphate <=> Glycerone phosphate. sn-Glycerol 3-phosphate + FAD <=> Glycerone phosphate + FADH2 (R00848, EC 1.1.5.3). Catalysed by glycerol-3-phosphate dehydrogenase: A7C91_07365.
  sn-Glycero-3-phosphoethanolamine => Ethanolamine + sn-Glycerol 3-phosphate. sn-Glycero-3-phosphoethanolamine + H2O <=> Ethanolamine + sn-Glycerol 3-phosphate (R01470, EC 3.1.4.46). Catalysed by glycerophosphoryl diester phosphodiesterase: A7C91_07375, A7C91_07380.

Name of this pathway: Glycerophospholipid metabolism - Thermococcus piezophilus
KEGG pathway tpie00564
Class: Metabolism > Lipid metabolism
